Purine nucleoside salvage in Nocardia alba

Class: Purine metabolism. Proteins placed by automatic annotation (unreviewed entries).

Member: purine-nucleoside phosphorylase (EC 2.4.2.1). Genes: DFR71_5113 (A0A4R1FJA7)
  a purine 2'-deoxy-D-ribonucleoside + phosphate = a purine nucleobase + 2-deoxy-alpha-D-ribose 1-phosphate [RHEA:36431]
